A KEGG organism pathway
Organism: Pygoscelis adeliae (Adelie penguin) (Eukaryotes > Animals > Birds > other Neoaves)
Projected from a reference pathway through KEGG orthologs, so not all of it need apply to this organism.
Only part of this genome's gene assignments is listed here.

## Genes
  EEF1A2 (103919320): elongation factor 1-alpha 2 [K03231]
  EEF1A1 (103924600): elongation factor 1-alpha 1 [K03231]
  SENP2 (103915941): LOW QUALITY PROTEIN: sentrin-specific protease 2 [K03345; EC 3.4.22.68]
  NMD3 (103925291): 60S ribosomal export protein NMD3 [K07562]
  RAN (103914331): GTP-binding nuclear protein Ran [K07936]
  TPR (103917518): nucleoprotein TPR [K09291]
  UBE2I (103913923): ubiquitin-conjugating enzyme E2 I [K10577]
  SUMO2 (103916769): small ubiquitin-related modifier [K12160]
  SUMO1 (103923531): small ubiquitin-related modifier [K12160]
  103918847: E3 SUMO-protein ligase RanBP2 [K12172; EC 2.3.2.-]
  MAGOH (103913668): protein mago nashi [K12877]
  THOC1 (103923219): THO complex subunit 1 [K12878]
  THOC2 (103922956): THO complex subunit 2 [K12879]
  THOC3 (103924921): THO complex subunit 3 [K12880]
  ALYREF (103917461): THO complex subunit 4 [K12881]
  NCBP1 (103921074): nuclear cap-binding protein subunit 1 [K12882]
  NCBP2 (103923406): nuclear cap-binding protein subunit 2 [K12883]
  EIF4A3 (103925081): eukaryotic initiation factor 4A-III [K13025; EC 5.6.2.7]
  PNN (103913025): pinin [K13114]
  SNUPN (103922046): snurportin-1 [K13151]
  SRRM1 (103923759): serine/arginine repetitive matrix protein 1 [K13171]
  THOC5 (103921831): THO complex subunit 5 [K13174]
  THOC7 (103921513): THO complex subunit 7 [K13176]
  SEC13 (103913612): protein SEC13 homolog [K14004]
  NXT2 (103920155): NTF2-related export protein 2 [K14285]
  XPOT (103919973): exportin-T [K14288]
  XPO5 (103922891): exportin-5 [K14289]
  XPO1 (103913131): exportin-1 [K14290]
  PHAX (103913193): phosphorylated adapter RNA export protein [K14291]
  KPNB1 (103915529): importin subunit beta-1 isoform X1 [K14293]
  NUP50 (103916621): nuclear pore complex protein Nup50 [K14295]
  NUP153 (103919094): nuclear pore complex protein Nup153 [K14296]
  NUP98 (103925622): nuclear pore complex protein Nup98-Nup96 [K14297]
  RAE1 (103919287): mRNA export factor [K14298]
  SEH1L (103912329): nucleoporin SEH1 [K14299]
  NUP133 (103921243): nuclear pore complex protein Nup133 [K14300]
  NUP107 (103919958): nuclear pore complex protein Nup107 [K14301]
  NUP37 (103924424): nuclear pore complex protein Nup37 [K14302]
  103917777: nuclear pore complex protein Nup160 [K14303]
  NUP85 (103916770): nuclear pore complex protein Nup85 [K14304]
  NUP43 (103917052): nuclear pore complex protein Nup43 [K14305]
  103912166: nuclear pore glycoprotein p62-like [K14306]
  NUP58 (103920194): nucleoporin p58/p45 [K14307]
  NUP54 (103916945): nuclear pore complex protein Nup54 [K14308]
  NUP93 (103914209): nuclear pore complex protein Nup93 [K14309]
  NUP205 (103914653): nuclear pore complex protein Nup205 [K14310]
  NUP188 (103915380): nuclear pore complex protein Nup188 [K14311]
  NUP155 (103921465): nuclear pore complex protein Nup155 [K14312]
  NUP35 (103921654): nuclear pore complex protein Nup53 [K14313]
  NUP210 (103915219): nuclear pore complex protein Nup210 [K14314]
  NDC1 (103913304): nucleoporin NDC1 [K14315]
  POM121 (103916615): nuclear pore complex protein Nup121 [K14316]
  NUP214 (103915365): nuclear pore complex protein Nup214 [K14317]
  NUP88 (103912880): nuclear pore complex protein Nup88 [K14318]
  RANGAP1 (103915131): Ran GTPase-activating protein 1 [K14319]
  NUP42 (103918451): nucleoporin-like protein 2 [K14321]
  CASC3 (103917161): protein CASC3 [K14323]
  SAP18 (103920112): histone deacetylase complex subunit SAP18 [K14324]
  RNPS1 (103917130): RNA-binding protein with serine-rich domain 1 [K14325]
  UPF1 (103923284): regulator of nonsense transcripts 1 [K14326; EC 5.6.2.5, 5.6.2.3]
  UPF2 (103915004): regulator of nonsense transcripts 2 [K14327]
  UPF3A (103918850): regulator of nonsense transcripts 3 [K14328]
  UPF3B (103922996): regulator of nonsense transcripts 3 [K14328]
  KPNA5 (103918356): importin subunit alpha-6/7 [K15042]
  KPNA6 (103923744): importin subunit alpha-6/7 [K15042]
  103914131: importin subunit alpha-1/8 [K15043]
  KPNA2 (103916652): importin subunit alpha-1/8 [K15043]
  TNPO3 (103925458): transportin-3 [K15436]
  CSE1L (103919261): exportin-2 [K18423]
  XPO7 (103912385): exportin-7 [K18460]
  103918000: ATP-dependent RNA helicase DDX19A [K18655; EC 5.6.2.7]
  GLE1 (103915387): nucleoporin GLE1 [K18723]
  TNPO1 (103919743): transportin-1 [K18752]
  IPO8 (103924505): importin-8 [K18755]
  IPO5 (103924750): importin-5 [K20222]
  IPO7 (103920731): importin-7 [K20223]
  IPO9 (103913825): importin-9 [K20224]
  TMEM33 (103923999): transmembrane protein 33 [K20724]
  KPNA3 (103913485): importin subunit alpha-4 [K23583]
  KPNA4 (103925239): importin subunit alpha-3 [K23583]
  KPNA1 (103921143): importin subunit alpha-5 [K23940]
  103912171: protein ELYS [K25129]
  XPO4 (103920114): exportin-4 [K25203]
  XPO6 (103912559): exportin-6 [K25204]

The pathway described above: Nucleocytoplasmic transport - Pygoscelis adeliae (Adelie penguin)
KEGG pathway padl03013
Class: Genetic Information Processing > Translation

The exchange of molecules between the nucleus and cytoplasm is mediated through nuclear pore complexes (NPCs) embedded in the nuclear envelope. The NPC is composed of highly conserved, distinct structural modules: the inner pore ring, the cytoplasmic and nuclear rings as well as the cytoplasmic filaments and the nuclear basket. Nuclear transport receptors (e.g. importins and exportins) mediate translocation of cargos through the NPC. Cargo proteins harbouring a nuclear export signal (NES) bind to exportins and Ran-GTP to form an export complex in the nucleoplasm. Nuclear export of bulk mRNA is provided by the non-karyopherin transport proteins TAP-p15 in a Ran-GTP-independent manner. Several EJC factors are known to function in mRNA export.
